CTP biosynthesis via salvage pathway in Neotoma lepida

Class: Pyrimidine metabolism. Proteins placed by automatic annotation (unreviewed entries).

Sub-pathway: CTP from cytidine
Step 1 of 3: uridine/cytidine kinase (EC 2.7.1.48). Genes: A6R68_01226 (A0A1A6GV66), A6R68_02182 (A0A1A6GVA7), A6R68_18734 (A0A1A6HME9)
  cytidine + ATP = CMP + ADP + H(+) [RHEA:24674]
  uridine + ATP = UMP + ADP + H(+) [RHEA:16825]
